# Protein modification > phosphorylation > TKL protein kinase superfamily > protein kinase (LRR-III)

Organism: Oryza sativa Kitaake
Source: MapMan bin assignment (PLAZA 5.0)

Genes assigned to this bin (34):
- OsKitaake07g275300
- OsKitaake03g159000
- OsKitaake01g378900
- OsKitaake04g287400
- OsKitaake01g023300
- OsKitaake05g207900
- OsKitaake04g157200
- OsKitaake01g186400
- OsKitaake11g201100
- OsKitaake09g092100
- OsKitaake03g094300
- OsKitaake11g108800
- OsKitaake02g058700
- OsKitaake04g215500
- OsKitaake12g005800
- OsKitaake05g282100
- OsKitaake02g395800
- OsKitaake08g158700
- OsKitaake03g312600
- OsKitaake02g273300
- OsKitaake06g227000
- OsKitaake03g167000
- OsKitaake03g145100
- OsKitaake01g237900
- OsKitaake11g002400
- OsKitaake06g120100
- OsKitaake12g078500
- OsKitaake08g253400
- OsKitaake06g242900
- OsKitaake09g005500
- OsKitaake08g205900
- OsKitaake01g086700
- OsKitaake07g032000
- OsKitaake06g069100

Identifier: 18.4.1.3
Parent bin: Protein modification > phosphorylation > TKL protein kinase superfamily
